One subsystem of AGORA2 Klebsiella oxytoca CAV1099, a genome-scale metabolic model of Klebsiella oxytoca CAV1099, version 2.01: 4 reactions and 4 genes.
Reactions are grouped by the subsystem they have in other AGORA2 strains.

- Adenine + 5-Phospho-alpha-D-ribose 1-diphosphate → AMP + Diphosphate in the cytoplasm. Adenine Phosphoribosyltransferase (EC 2.4.2.7, 2.4.2.8), encoded by Klebsiella_oxytoca_CAV1099__.RAST.CDS.2135. Rhea 16612; KEGG R00190; MetaNetX MNXR95482.
- Guanine + 5-Phospho-alpha-D-ribose 1-diphosphate → GMP + Diphosphate in the cytoplasm. Guanine Phosphoribosyltransferase (EC 2.4.2.22, 2.4.2.7, 2.4.2.8), encoded by Klebsiella_oxytoca_CAV1099__.RAST.CDS.2543 or Klebsiella_oxytoca_CAV1099__.RAST.CDS.2410. Rhea 25427; KEGG R01229; MetaNetX MNXR100409.
- Hypoxanthine + 5-Phospho-alpha-D-ribose 1-diphosphate → IMP + Diphosphate in the cytoplasm. Hypoxanthine Phosphoribosyltransferase (Hypoxanthine) (EC 2.4.2.8), encoded by Klebsiella_oxytoca_CAV1099__.RAST.CDS.2543. Rhea 17976; KEGG R01132; MetaNetX MNXR100752.
- 5-Phospho-alpha-D-ribose 1-diphosphate + uracil → Diphosphate + UMP in the cytoplasm. uracil phosphoribosyltransferase (EC 2.4.2.9), encoded by unknown gene and Klebsiella_oxytoca_CAV1099__.RAST.CDS.5142. KEGG R00966; MetaNetX MNXR105142.

Subsystem: Nucleotide salvage pathway